Glycine, serine and threonine metabolism - Chitinophaga pendula
KEGG pathway chf00260
Organism: Chitinophaga pendula (Prokaryotes > Bacteria > Bacteroidota > Chitinophaga)
The steps and any description are KEGG's general ones. This genome's genes are matched to them by orthology.
Only part of this genome's gene assignments is listed here.
Class: Metabolism > Amino acid metabolism

[Threonine biosynthesis, aspartate => homoserine => threonine (module M00018, complete in this genome)]
Step 1: L-Aspartate => 4-Phospho-L-aspartate. ATP + L-Aspartate <=> ADP + 4-Phospho-L-aspartate (R00480, EC 2.7.2.4). Catalysed by aspartate kinase: KTO58_00810, KTO58_06270, KTO58_15510; bifunctional aspartokinase / homoserine dehydrogenase 1: thrA (KTO58_06150).
Step 2: 4-Phospho-L-aspartate => L-Aspartate 4-semialdehyde. L-Aspartate 4-semialdehyde + Orthophosphate + NADP+ <=> 4-Phospho-L-aspartate + NADPH + H+ (R02291, EC 1.2.1.11). Catalysed by aspartate-semialdehyde dehydrogenase: KTO58_25060.
Step 3: L-Aspartate 4-semialdehyde <=> L-Homoserine. L-Homoserine + NAD+ <=> L-Aspartate 4-semialdehyde + NADH + H+ (R01773, EC 1.1.1.3). Catalysed by homoserine dehydrogenase: KTO58_17130; bifunctional aspartokinase / homoserine dehydrogenase 1: thrA. Alternatively: L-Homoserine + NADP+ <=> L-Aspartate 4-semialdehyde + NADPH + H+ (R01775, EC 1.1.1.3). Catalysed by homoserine dehydrogenase: KTO58_17130; bifunctional aspartokinase / homoserine dehydrogenase 1: thrA.
Step 4: L-Homoserine => O-Phospho-L-homoserine. ATP + L-Homoserine <=> ADP + O-Phospho-L-homoserine (R01771, EC 2.7.1.39). Catalysed by homoserine kinase: KTO58_06145.
Step 5: O-Phospho-L-homoserine => L-Threonine. O-Phospho-L-homoserine + H2O <=> L-Threonine + Orthophosphate (R01466, EC 4.2.3.1). Catalysed by threonine synthase: thrC (KTO58_06140).

[Glycine cleavage system (module M00621, complete in this genome)]
Step 1: Glycine + Lipoylprotein <=> [Protein]-S8-aminomethyldihydrolipoyllysine + CO2 (R03425, EC 1.4.4.2). Catalysed by glycine cleavage system P protein (glycine dehydrogenase): gcvP (KTO58_17205).
Step 2: [Protein]-S8-aminomethyldihydrolipoyllysine + Tetrahydrofolate <=> Dihydrolipoylprotein + 5,10-Methylenetetrahydrofolate + Ammonia (R04125, EC 2.1.2.10). Catalysed by glycine cleavage system T protein (aminomethyltransferase): gcvT (KTO58_24590).
Step 3: Dihydrolipoylprotein => Lipoylprotein. Dihydrolipoylprotein + NAD+ <=> Lipoylprotein + NADH + H+ (R03815, EC 1.8.1.4). Catalysed by dihydrolipoyl dehydrogenase: lpdA (KTO58_03720), lpdA (KTO58_03945), lpdA (KTO58_28075).
Step 4: From the substrate of step 2: Glycine + Tetrahydrofolate => Ammonia + 5,10-Methylenetetrahydrofolate. Glycine + Tetrahydrofolate + NAD+ <=> 5,10-Methylenetetrahydrofolate + Ammonia + CO2 + NADH + H+ (R01221, EC 1.4.1.27). Catalysed by glycine cleavage system P protein (glycine dehydrogenase): gcvP; dihydrolipoyl dehydrogenase: lpdA; glycine cleavage system T protein (aminomethyltransferase): gcvT; glycine cleavage system H protein: gcvH (KTO58_25640).

[Serine biosynthesis, glycerate-3P => serine (module M00020, partly present)]
Step 1: 3-Phospho-D-glycerate <=> 3-Phosphonooxypyruvate. 3-Phospho-D-glycerate + NAD+ <=> 3-Phosphonooxypyruvate + NADH + H+ (R01513, EC 1.1.1.95). Catalysed by D-3-phosphoglycerate dehydrogenase / 2-oxoglutarate reductase: serA (KTO58_09060), KTO58_21080.
Step 2: 3-Phosphonooxypyruvate <=> O-Phospho-L-serine. O-Phospho-L-serine + 2-Oxoglutarate <=> 3-Phosphonooxypyruvate + L-Glutamate (R04173, EC 2.6.1.52). Catalysed by phosphoserine aminotransferase: serC (KTO58_21690).
Step 3: O-Phospho-L-serine => L-Serine. Reaction R00582.

[Further reactions]
Glycine <=> L-Serine. 5,10-Methylenetetrahydrofolate + Glycine + H2O <=> Tetrahydrofolate + L-Serine (R00945, EC 2.1.2.1). Catalysed by glycine hydroxymethyltransferase: KTO58_27005.
L-Serine => Pyruvate. L-Serine <=> Pyruvate + Ammonia (R00220, EC 4.3.1.17, 4.3.1.19). Catalysed by L-serine dehydratase: KTO58_04065; threonine dehydratase: ilvA (KTO58_17410).
L-Serine + L-Homocysteine => L-Cystathionine. L-Serine + L-Homocysteine <=> L-Cystathionine + H2O (R01290, EC 4.2.1.22). Catalysed by cystathionine beta-synthase: KTO58_08345.
L-2,4-Diaminobutanoate => 1,3-Diaminopropane. L-2,4-Diaminobutanoate <=> 1,3-Diaminopropane + CO2 (R07650, EC 4.1.1.86). Catalysed by L-2,4-diaminobutyrate decarboxylase: KTO58_13100.
L-Threonine <=> Glycine. L-Threonine <=> Glycine + Acetaldehyde (R00751, EC 4.1.2.48). Catalysed by threonine aldolase: KTO58_04085.
Glycine <=> L-2-Amino-3-oxobutanoic acid. Acetyl-CoA + Glycine <=> CoA + L-2-Amino-3-oxobutanoic acid (R00371, EC 2.3.1.29). Catalysed by glycine C-acetyltransferase: KTO58_18340, kbl (KTO58_22945).
Glycine <=> L-Allothreonine. L-Allothreonine <=> Glycine + Acetaldehyde (R06171, EC 4.1.2.48). Catalysed by threonine aldolase: KTO58_04085.
L-Allothreonine => L-2-Amino-3-oxobutanoic acid. L-Allothreonine + NADP+ <=> L-2-Amino-3-oxobutanoic acid + NADPH + H+ (R10851, EC 1.1.1.381). Catalysed by 3-hydroxy acid dehydrogenase / malonic semialdehyde reductase: KTO58_00325.
L-Threonine => 2-Oxobutanoate. L-Threonine <=> 2-Oxobutanoate + Ammonia (R00996, EC 4.3.1.19). Catalysed by threonine dehydratase: ilvA.
L-Serine => L-Cysteine. L-Serine + Hydrogen sulfide <=> L-Cysteine + H2O (R00891, EC 4.2.1.22). Catalysed by cystathionine beta-synthase: KTO58_08345.
L-Serine => Phosphatidylserine. CDP-diacylglycerol + L-Serine <=> CMP + Phosphatidylserine (R01800, EC 2.7.8.8). Catalysed by CDP-diacylglycerol---serine O-phosphatidyltransferase: KTO58_00385.
L-Serine => L-Tryptophan. L-Serine + Indoleglycerol phosphate <=> L-Tryptophan + D-Glyceraldehyde 3-phosphate + H2O (R02722, EC 4.2.1.20). Catalysed by tryptophan synthase alpha chain: trpA (KTO58_17925); tryptophan synthase beta chain: trpB (KTO58_17930).
D-Glycerate <=> Hydroxypyruvate. D-Glycerate + NAD+ <=> Hydroxypyruvate + NADH + H+ (R01388, EC 1.1.1.29). Catalysed by glycerate dehydrogenase: KTO58_18475.
D-Glycerate => 2-Phospho-D-glycerate. D-Glycerate + ATP <=> 2-Phospho-D-glycerate + ADP (R08572, EC 2.7.1.165). Catalysed by glycerate 2-kinase: KTO58_19550.
2-Phospho-D-glycerate <=> 3-Phospho-D-glycerate (R01518, EC 5.4.2.12). Catalysed by 2,3-bisphosphoglycerate-independent phosphoglycerate mutase: gpmI (KTO58_25465).

[Modules complete in this genome]
Threonine biosynthesis, aspartate => homoserine => threonine (M00018)
Glycine cleavage system (M00621)
